MapMan bin: Cell cycle organisation > mitosis and meiosis > chromosome segregation > centromere assembly and maintenance > chromosome passenger complex (CPC) > component INCENP/WYRD
Species: Eucalyptus grandis
Database: MapMan bin assignment (PLAZA 5.0)
Identifier: 13.3.2.2.1.2
Parent bin: Cell cycle organisation > mitosis and meiosis > chromosome segregation > centromere assembly and maintenance > chromosome passenger complex (CPC)

Genes assigned to this bin (1):
- LOC104449122 (uncharacterized LOC104449122)
